Cellular respiration > tricarboxylic acid cycle > citrate synthase
Anthoceros agrestis, MapMan bin assignment (PLAZA 5.0)

Identifier: 2.3.1
Parent bin: Cellular respiration > tricarboxylic acid cycle

Genes assigned to this bin (2):
- AagrBONN_evm.TU.Sc2ySwM_117.1175
- AagrBONN_evm.TU.Sc2ySwM_228.5639
